Organism: Streptomyces typhae. Proteins placed by automatic annotation (unreviewed entries).

Sub-pathway: dUMP from dCTP
Step 1 of 1: dCTP deaminase (dUMP-forming) (EC 3.5.4.30). Genes: dcd (GPA10_17505, A0A6L6WYC2)
  dCTP + 2 H2O = dUMP + NH4(+) + diphosphate [RHEA:19205]

Sub-pathway: dUMP from dCTP (dUTP route)
Step 2 of 2: dUTP diphosphatase (EC 3.6.1.23). Genes: dut (GPA10_41280, A0A6L6XBD6)
  dUTP + H2O = dUMP + diphosphate + H(+) [RHEA:10248]

Pathway: dUMP biosynthesis (pyrimidine metabolism) in Streptomyces typhae.
